Organism: Daucus carota
Source: MapMan bin assignment (PLAZA 5.0)

Genes assigned to this bin (1):
- DCAR_022696

MapMan bin: Protein homeostasis > autophagy > phagophore expansion > ATG12-ATG5-ATG16 conjugation system > ubiquitin-fold protein (ATG12)
Identifier: 19.3.3.3.1
Parent bin: Protein homeostasis > autophagy > phagophore expansion > ATG12-ATG5-ATG16 conjugation system
